Oxidoreductases: acting on paired donors, with incorporation or reduction of molecular oxygen. The oxygen incorporated need not be derived from O2 (EC 1.14) in the metabolic network bigg_iML1515 of Escherichia coli (strain K12)

- Taurine dioxygenase (TAUDO): 2-oxoglutarate + taurine + O2 => CO2 + H(+) + aminoacetaldehyde + succinate + sulfite [cytoplasm]. Genes: tauD. EC 1.14.11.17
- Cinnamate dioxygenase (CINNDO): NADH + cinnamate + H(+) + O2 => NAD(+) + Cis-3-(3-carboxyethenyl)-3,5-cyclohexadiene-1,2-diol [cytoplasm]. Genes: hcaC and hcaD and hcaE and hcaF. EC 1.14.12.19
- 3-hydroxycinnamate hydroxylase (3HCINNMH): (2E)-3-(3-hydroxyphenyl)prop-2-enoate + NADH + 2 H(+) + O2 => NAD(+) + caffeic acid + H2O [cytoplasm]. Genes: mhpA. EC 1.14.13.127
- Ring 1,2-phenylacetyl-CoA epoxidase (NADPH) (PACCOAE): phenylacetyl-CoA + NADPH + H(+) + O2 => NADP(+) + 2-(1,2-epoxy-1,2-dihydrophenyl)acetyl-CoA + H2O [cytoplasm]. Genes: paaA and paaB and paaC and paaD and paaE. EC 1.14.13.149
- Nitric oxide dioxygenase (NODOx): 2 nitric oxide + NADH + 2 O2 => NAD(+) + H(+) + 2 nitrate [cytoplasm]. Genes: hmp. EC 1.14.12.17
- Nitric oxide dioxygenase (NODOy): 2 nitric oxide + NADPH + 2 O2 => NADP(+) + H(+) + 2 nitrate [cytoplasm]. Genes: hmp. EC 1.14.12.17
- Phenylpropanoate Dioxygenase (PPPNDO): NADH + 3-phenylpropanoate + H(+) + O2 => NAD(+) + Cis-3-(3-carboxyethyl)-3,5-cyclohexadiene-1,2-diol [cytoplasm]. Genes: hcaC and hcaD and hcaE and hcaF. EC 1.14.12.19
- FMNH2-dependent monooxygenase (butanesulfonate) (FDMO4): FMNH2 + H(+) + butane-1-sulfonate + O2 => butanal + FMN + sulfite + H2O [cytoplasm]. Genes: ssuD. EC 1.14.14.5
- FMNH2-dependent monooxygenase (FDMO): FMNH2 + 2-hydroxyethane-1-sulfonate + H(+) + O2 => FMN + sulfite + glycolaldehyde + H2O [cytoplasm]. Genes: ssuD. EC 1.14.14.5
- FMNH2-dependent monooxygenase (methanesulfonate) (FDMO2): FMNH2 + methanesulfonate + H(+) + O2 => FMN + formaldehyde + sulfite + H2O [cytoplasm]. Genes: ssuD. EC 1.14.14.5
- 3-(3-hydroxy-phenyl)propionate hydroxylase (3HPPPNH): NADH + 3-(3-hydroxyphenyl)propanoate + H(+) + O2 => NAD(+) + 3-(2,3-dihydroxyphenyl)propanoate + H2O [cytoplasm]. Genes: mhpA. EC 1.14.13.127
